# Dlc1
Organism: Mus musculus (translated from human by orthology)
Identifier: E9QKB1

Regulation collected from pathway and interaction resources:
Akt1 (RAC-alpha serine/threonine-protein kinase) acts on Dlc1 [Adhesome, HPRD, HPRD-phos, PhosphoPoint, PhosphoSite, SIGNOR, iPTMnet; PMID 16338927, 29114068]
Arhgap1 (Rho GTPase-activating protein 1) acts on Dlc1 [ACSN; PMID 14633674]
Cdk5 (Cyclin-dependent kinase 5) activates Dlc1 [PhosphoSite, SIGNOR; PMID 25452387]
Prkd1 (Serine/threonine-protein kinase D1) inhibits Dlc1 [PhosphoSite, SIGNOR, iPTMnet; PMID 21087603]
Ar (Androgen receptor) regulates transcription of Dlc1 [HTRIdb; PMID 20610535]
Transcription factors without a cited paper, each regulates transcription of Dlc1: Cebpb [ReMap, RegNetwork, TRED, DoRothEA confidence B]
Binding partners, no direction known: Rasa1 [Adhesome, DOMINO, HINT, IntAct, Lit-BM-17; PMID 19151751, 24412244]; Tns2 [HINT, Lit-BM-17; PMID 16951145, 22645138]